Pathway: Ribosome - Stutzerimonas kunmingensis
KEGG pathway pkg03010
Organism: Stutzerimonas kunmingensis (Prokaryotes > Bacteria > other Gammaproteobacteria > Stutzerimonas)
Projected from a reference pathway through KEGG orthologs, so not all of it need apply to this organism.
Class: Genetic Information Processing > Translation

Genes
- LW136_04990: 16S ribosomal RNA [K01977]
- LW136_09580: 16S ribosomal RNA [K01977]
- LW136_12955: 16S ribosomal RNA [K01977]
- LW136_18915: 16S ribosomal RNA [K01977]
- LW136_05005: 23S ribosomal RNA [K01980]
- LW136_09595: 23S ribosomal RNA [K01980]
- LW136_12940: 23S ribosomal RNA [K01980]
- LW136_18900: 23S ribosomal RNA [K01980]
- rrf (LW136_05010): 5S ribosomal RNA [K01985]
- rrf (LW136_09600): 5S ribosomal RNA [K01985]
- rrf (LW136_12935): 5S ribosomal RNA [K01985]
- rrf (LW136_18895): 5S ribosomal RNA [K01985]
- rpsA (LW136_13040): 30S ribosomal protein S1 [K02945]
- rpsB (LW136_08600): 30S ribosomal protein S2 [K02967]
- rpsC (LW136_18755): 30S ribosomal protein S3 [K02982]
- rpsD (LW136_18665): 30S ribosomal protein S4 [K02986]
- rpsE (LW136_18700): 30S ribosomal protein S5 [K02988]
- rpsF (LW136_03025): 30S ribosomal protein S6 [K02990]
- rpsG (LW136_18805): 30S ribosomal protein S7 [K02992]
- rpsH (LW136_18715): 30S ribosomal protein S8 [K02994]
- rpsI (LW136_16965): 30S ribosomal protein S9 [K02996]
- rpsJ (LW136_18790): 30S ribosomal protein S10 [K02946]
- rpsK (LW136_18670): 30S ribosomal protein S11 [K02948]
- rpsL (LW136_18810): 30S ribosomal protein S12 [K02950]
- rpsM (LW136_18675): 30S ribosomal protein S13 [K02952]
- rpsN (LW136_18720): 30S ribosomal protein S14 [K02954]
- rpsO (LW136_04715): 30S ribosomal protein S15 [K02956]
- rpsP (LW136_16325): 30S ribosomal protein S16 [K02959]
- rpsQ (LW136_18740): 30S ribosomal protein S17 [K02961]
- rpsR (LW136_03030): 30S ribosomal protein S18 [K02963]
- rpsS (LW136_18765): 30S ribosomal protein S19 [K02965]
- rpsT (LW136_17480): 30S ribosomal protein S20 [K02968]
- rpsU (LW136_19160): 30S ribosomal protein S21 [K02970]
- rplA (LW136_18835): 50S ribosomal protein L1 [K02863]
- rplB (LW136_18770): 50S ribosomal protein L2 [K02886]
- rplC (LW136_18785): 50S ribosomal protein L3 [K02906]
- rplD (LW136_18780): 50S ribosomal protein L4 [K02926]
- rplE (LW136_18725): 50S ribosomal protein L5 [K02931]
- rplF (LW136_18710): 50S ribosomal protein L6 [K02933]
- rplI (LW136_03040): 50S ribosomal protein L9 [K02939]
- rplJ (LW136_18830): 50S ribosomal protein L10 [K02864]
- rplK (LW136_18840): 50S ribosomal protein L11 [K02867]
- rplL (LW136_18825): 50S ribosomal protein L7/L12 [K02935]
- rplM (LW136_16970): 50S ribosomal protein L13 [K02871]
- rplN (LW136_18735): 50S ribosomal protein L14 [K02874]
- rplO (LW136_18690): 50S ribosomal protein L15 [K02876]
- rplP (LW136_18750): 50S ribosomal protein L16 [K02878]
- rplQ (LW136_18655): 50S ribosomal protein L17 [K02879]
- rplR (LW136_18705): 50S ribosomal protein L18 [K02881]
- rplS (LW136_16310): 50S ribosomal protein L19 [K02884]
- rplT (LW136_13325): 50S ribosomal protein L20 [K02887]
- rplU (LW136_17505): 50S ribosomal protein L21 [K02888]
- rplV (LW136_18760): 50S ribosomal protein L22 [K02890]
- rplW (LW136_18775): 50S ribosomal protein L23 [K02892]
- rplX (LW136_18730): 50S ribosomal protein L24 [K02895]
- LW136_05275: 50S ribosomal protein L25/general stress protein Ctc [K02897]
- rpmA (LW136_17500): 50S ribosomal protein L27 [K02899]
- rpmB (LW136_21825): 50S ribosomal protein L28 [K02902]
- rpmC (LW136_18745): 50S ribosomal protein L29 [K02904]
- rpmD (LW136_18695): 50S ribosomal protein L30 [K02907]
- rpmE (LW136_19490): 50S ribosomal protein L31 [K02909]
- rpmF (LW136_14750): 50S ribosomal protein L32 [K02911]
- rpmG (LW136_21820): 50S ribosomal protein L33 [K02913]
- rpmH (LW136_22740): 50S ribosomal protein L34 [K02914]
- rpmI (LW136_13330): 50S ribosomal protein L35 [K02916]
- rpmJ (LW136_18680): 50S ribosomal protein L36 [K02919]
